# Valine, leucine and isoleucine biosynthesis - Sphaerodactylus townsendi (Townsend's least gecko)
KEGG pathway stow00290
Organism: Sphaerodactylus townsendi (Townsend's least gecko) (Eukaryotes > Animals > Reptiles > Squamata)
Derived from the reference map by orthology, which does not show that the pathway is active here.
Class: Metabolism > Amino acid metabolism

Reactions:
- 3-Methyl-2-oxobutanoic acid => L-Valine. L-Valine + 2-Oxoglutarate <=> 3-Methyl-2-oxobutanoic acid + L-Glutamate (R01214, EC 2.6.1.42). Catalysed by branched-chain amino acid aminotransferase: BCAT1 (125434683), BCAT2 (125445302).
- (S)-3-Methyl-2-oxopentanoic acid => L-Isoleucine. L-Isoleucine + 2-Oxoglutarate <=> (S)-3-Methyl-2-oxopentanoic acid + L-Glutamate (R02199, EC 2.6.1.42). Catalysed by branched-chain amino acid aminotransferase: BCAT1, BCAT2.
- L-Threonine => 2-Oxobutanoate. L-Threonine <=> 2-Oxobutanoate + Ammonia (R00996, EC 4.3.1.19). Catalysed by threonine dehydratase: 125437826; L-serine/L-threonine ammonia-lyase: 125442360, SDSL (125442378).
- L-Leucine <=> 4-Methyl-2-oxopentanoate. L-Leucine + 2-Oxoglutarate <=> 4-Methyl-2-oxopentanoate + L-Glutamate (R01090, EC 2.6.1.42). Catalysed by branched-chain amino acid aminotransferase: BCAT1, BCAT2.
